# Fructose and mannose metabolism - Methanosarcina lacustris
KEGG pathway mls00051
Organism: Methanosarcina lacustris (Prokaryotes > Archaea > Methanobacteriota > Methanosarcina)
Genes are placed on KEGG's reference pathway by orthology. The organism may not use every step.
Class: Metabolism > Carbohydrate metabolism

GDP-Man biosynthesis, Fru-6P => GDP-Man (module M01000, complete in this genome):
1. D-Fructose 6-phosphate <=> D-Mannose 6-phosphate. D-Mannose 6-phosphate <=> D-Fructose 6-phosphate (R00772, EC 5.3.1.8). Catalysed by mannose-1-phosphate guanylyltransferase / mannose-6-phosphate isomerase: MSLAZ_2456.
2. D-Mannose 6-phosphate <=> D-Mannose 1-phosphate (R01818, EC 5.4.2.8). Catalysed by phosphomannomutase / phosphoglucomutase: MSLAZ_0096.
3. D-Mannose 1-phosphate => GDP-mannose. GTP + D-Mannose 1-phosphate <=> Diphosphate + GDP-mannose (R00885, EC 2.7.7.13). Catalysed by mannose-1-phosphate guanylyltransferase: MSLAZ_2213; mannose-1-phosphate guanylyltransferase / mannose-6-phosphate isomerase: MSLAZ_2456.

GDP-L-Fuc biosynthesis, GDP-Man => GDP-L-Fuc (module M01016, complete in this genome):
1. GDP-mannose => GDP-4-dehydro-6-deoxy-D-mannose. GDP-mannose <=> GDP-4-dehydro-6-deoxy-D-mannose + H2O (R00888, EC 4.2.1.47). Catalysed by GDPmannose 4,6-dehydratase: MSLAZ_2449, MSLAZ_2881.
2. GDP-4-dehydro-6-deoxy-D-mannose => GDP-L-fucose. GDP-L-fucose + NADP+ <=> GDP-4-dehydro-6-deoxy-D-mannose + NADPH + H+ (R05692, EC 1.1.1.271). Catalysed by GDP-L-fucose synthase: MSLAZ_2448, MSLAZ_2882.

Further reactions:
* D-Fructose => D-Fructose 6-phosphate. ATP + D-Fructose <=> ADP + D-Fructose 6-phosphate (R00760, EC 2.7.1.4). Catalysed by fructokinase: MSLAZ_1746.
* D-Fructose 1,6-bisphosphate => D-Fructose 6-phosphate. D-Fructose 1,6-bisphosphate + H2O <=> D-Fructose 6-phosphate + Orthophosphate (R00762, EC 3.1.3.11). Catalysed by fructose-1,6-bisphosphatase II: MSLAZ_0699.
* D-Fructose 1,6-bisphosphate <=> D-Glyceraldehyde 3-phosphate. D-Fructose 1,6-bisphosphate <=> Glycerone phosphate + D-Glyceraldehyde 3-phosphate (R01068, EC 4.1.2.13). Catalysed by fructose-bisphosphate aldolase / 6-deoxy-5-ketofructose 1-phosphate synthase: MSLAZ_0625; fructose-bisphosphate aldolase / 2-amino-3,7-dideoxy-D-threo-hept-6-ulosonate synthase: MSLAZ_0044, MSLAZ_0176.
* D-Glyceraldehyde 3-phosphate <=> Glycerone phosphate (R01015, EC 5.3.1.1). Catalysed by triosephosphate isomerase (TIM): MSLAZ_0036.
* D-Fructose 1-phosphate <=> Glycerone phosphate + D-Glyceraldehyde (R02568, EC 4.1.2.13). Catalysed by fructose-bisphosphate aldolase / 6-deoxy-5-ketofructose 1-phosphate synthase: MSLAZ_0625; fructose-bisphosphate aldolase / 2-amino-3,7-dideoxy-D-threo-hept-6-ulosonate synthase: MSLAZ_0044, MSLAZ_0176.
* L-Fuculose 1-phosphate => (S)-Lactaldehyde + Glycerone phosphate. L-Fuculose 1-phosphate <=> Glycerone phosphate + (S)-Lactaldehyde (R02262, EC 4.1.2.17). Catalysed by L-fuculose-phosphate aldolase: MSLAZ_0083.

Compounds on the reference map, across all species:
D-Fructose 6-phosphate; D-Fructose; GDP-mannose; Glycerone phosphate; D-Glyceraldehyde 3-phosphate; D-Mannose; (S)-Lactate; L-Sorbose; alpha-D-Glucose; D-Mannose 6-phosphate; GDP-L-fucose; D-Fructose 1,6-bisphosphate; Mannitol; (S)-Lactaldehyde; Mannan; L-Rhamnose; D-Glyceraldehyde; D-Mannose 1-phosphate; D-Mannitol 1-phosphate; beta-D-Fructose 2,6-bisphosphate; D-Sorbitol; L-Rhamnulose; GDP-D-mannuronate; L-Fucose; D-Fructose 1-phosphate; Sorbitol 6-phosphate; L-Fuculose 1-phosphate; L-Rhamnulose 1-phosphate; GDP-4-dehydro-6-deoxy-D-mannose; Fructan; D-Allose; L-Fuconate; L-Fuculose; (Alginate)n; L-Rhamnonate; L-Rhamnofuranose; 1,4-beta-D-Mannan; Sorbose 1-phosphate; D-Allose 6-phosphate; GDP-6-deoxy-D-talose; L-Fucose 1-phosphate; L-Rhamnono-1,4-lactone; GDP-6-deoxy-D-mannose; beta-D-Fructose 2-phosphate; 2-Dehydro-3-deoxy-L-fuconate; 2-Dehydro-3-deoxy-L-rhamnonate; (beta-D-Mannuronate)n; Oligouronide with 4-deoxy-alpha-L-erythro-hex-4-enopyranuronosyl group; ADP-mannose; 2-(alpha-D-Mannosyl)-3-phosphoglycerate; 2-O-(alpha-D-Mannosyl)-D-glycerate; L-Fucono-1,5-lactone; D-Allulose 6-phosphate; 2,4-Diketo-3-deoxy-L-fuconate; beta-L-Fucopyranose

Modules complete in this genome:
* GDP-L-Fuc biosynthesis, GDP-Man => GDP-L-Fuc (M01016)
* GDP-Man biosynthesis, Fru-6P => GDP-Man (M01000)

Related pathways:
* Glycolysis / Gluconeogenesis; Galactose metabolism; Amino sugar and nucleotide sugar metabolism; Pyruvate metabolism
